Cellular respiration > oxidative phosphorylation > NADH dehydrogenase complex > non-core components > beta subcomplex > NDUFB8 component
Ostreococcus lucimarinus, MapMan bin assignment (Mercator4 X4, Ensembl Plants 39)

Identifier: 2.4.1.4.2.4
Parent bin: Cellular respiration > oxidative phosphorylation > NADH dehydrogenase complex > non-core components > beta subcomplex

Genes assigned to this bin (1):
- OSTLU_26030 (predicted protein)
